Pathway: Glyoxylate and dicarboxylate metabolism - Sagittula stellata
KEGG pathway sstl00630
Organism: Sagittula stellata (Prokaryotes > Bacteria > Alphaproteobacteria > Sagittula)
Genes are placed on KEGG's reference pathway by orthology. The organism may not use every step.
Only part of this genome's gene assignments is listed here.
Class: Metabolism > Carbohydrate metabolism

## Glyoxylate cycle (module M00012, partly present)
Step 1: Acetyl-CoA + Oxaloacetate <=> Citrate. Citrate + CoA <=> Acetyl-CoA + H2O + Oxaloacetate (R00351, EC 2.3.3.1). Catalysed by citrate synthase: ABFK29_18670.
Step 2: Citrate <=> cis-Aconitate. Citrate <=> cis-Aconitate + H2O (R01325, EC 4.2.1.3). Catalysed by aconitate hydratase A / 2-methylisocitrate dehydratase: acnA (ABFK29_09525).
Step 3: cis-Aconitate <=> Isocitrate. Isocitrate <=> cis-Aconitate + H2O (R01900, EC 4.2.1.3). Catalysed by aconitate hydratase A / 2-methylisocitrate dehydratase: acnA.
Step 4: Isocitrate => Glyoxylate. Reaction R00479.
Step 5: Acetyl-CoA + Glyoxylate <=> (S)-Malate. (S)-Malate + CoA <=> Acetyl-CoA + H2O + Glyoxylate (R00472, EC 2.3.3.9). Catalysed by malate synthase: ABFK29_02330.
Step 6: (S)-Malate <=> Oxaloacetate. (S)-Malate + NAD+ <=> Oxaloacetate + NADH + H+ (R00342, EC 1.1.1.37). Catalysed by malate dehydrogenase: mdh (ABFK29_17300).

## Propanoyl-CoA metabolism, propanoyl-CoA => succinyl-CoA (module M00741, partly present)
Step 1: Propanoyl-CoA => (S)-Methylmalonyl-CoA. Reaction R01859.
Step 2: (S)-Methylmalonyl-CoA => (R)-Methylmalonyl-CoA. (R)-Methylmalonyl-CoA <=> (S)-Methylmalonyl-CoA (R02765, EC 5.1.99.1). Catalysed by methylmalonyl-CoA/ethylmalonyl-CoA epimerase: mce (ABFK29_00420).
Step 3: (R)-Methylmalonyl-CoA <=> Succinyl-CoA (R00833, EC 5.4.99.2). Catalysed by methylmalonyl-CoA mutase: scpA (ABFK29_14900).

## Further reactions
  Crotonoyl-CoA => (2S)-Ethylmalonyl-CoA. (2S)-Ethylmalonyl-CoA + NADP+ <=> Crotonoyl-CoA + CO2 + NADPH + H+ (R09291, EC 1.3.1.85). Catalysed by crotonyl-CoA carboxylase/reductase: ccrA (ABFK29_17185).
  (2S)-Ethylmalonyl-CoA <=> (2R)-Ethylmalonyl-CoA (R09979, EC 5.1.99.1). Catalysed by methylmalonyl-CoA/ethylmalonyl-CoA epimerase: mce.
  Glycolate + Oxygen <=> Glyoxylate + Hydrogen peroxide (R00475, EC 1.1.3.15). Catalysed by glycolate dehydrogenase iron-sulfur subunit: glcF (ABFK29_02645).
  Glycine => L-Serine. 5,10-Methylenetetrahydrofolate + Glycine + H2O <=> Tetrahydrofolate + L-Serine (R00945, EC 2.1.2.1). Catalysed by glycine hydroxymethyltransferase: glyA (ABFK29_06110).
  Glycine => Ammonia. Glycine + Tetrahydrofolate + NAD+ <=> 5,10-Methylenetetrahydrofolate + Ammonia + CO2 + NADH + H+ (R01221, EC 1.4.1.27). Catalysed by glycine cleavage system P protein (glycine dehydrogenase): gcvP (ABFK29_01260); dihydrolipoyl dehydrogenase: lpdA (ABFK29_02000), lpdA (ABFK29_13165); glycine cleavage system T protein (aminomethyltransferase): gcvT (ABFK29_00810); glycine cleavage system H protein: gcvH (ABFK29_00815).
  L-Aspartate + Glyoxylate => Glycine + Oxaloacetate. Glycine + Oxaloacetate <=> Glyoxylate + L-Aspartate (R00373, EC 2.6.1.35). Catalysed by glycine---oxaloacetate transaminase: bhcA (ABFK29_15655).
  D-erythro-3-Hydroxyaspartate => Iminoaspartate. D-erythro-3-Hydroxyaspartate <=> Iminoaspartate + H2O (R13464, EC 4.2.1.184). Catalysed by (3S)-3-hydroxy-D-aspartate dehydratase: bhcB (ABFK29_15650).
  Formate <=> CO2. Formate + NAD+ <=> H+ + CO2 + NADH (R00519, EC 1.17.1.9). Catalysed by formate dehydrogenase iron-sulfur subunit: fdh3B (ABFK29_24620).
  (S)-Malate => L-Malyl-CoA. ATP + (S)-Malate + CoA <=> ADP + Orthophosphate + L-Malyl-CoA (R01256, EC 6.2.1.9). Catalysed by malate-CoA ligase subunit alpha: sucD (ABFK29_06710).
  Glycolate => Glyoxylate. Glycolate + Acceptor <=> Glyoxylate + Reduced acceptor (R00476, EC 1.1.99.14). Catalysed by glycolate dehydrogenase iron-sulfur subunit: glcF.
  L-Glutamate => L-Glutamine. ATP + L-Glutamate + Ammonia <=> ADP + Orthophosphate + L-Glutamine (R00253, EC 6.3.1.2). Catalysed by glutamine synthetase: ABFK29_23660.
  Acetate => Acetyl-CoA. ATP + Acetate + CoA <=> AMP + Diphosphate + Acetyl-CoA (R00235, EC 6.2.1.1). Catalysed by acetyl-CoA synthetase: acs (ABFK29_16645).
  4-Hydroxy-2-oxoglutarate <=> Pyruvate + Glyoxylate (R00470, EC 4.1.3.42). Catalysed by 2-dehydro-3-deoxyphosphogluconate aldolase / (4S)-4-hydroxy-2-oxoglutarate aldolase: eda (ABFK29_11600).
  N-Formylderivatives => Formate. 10-Formyltetrahydrofolate + H2O <=> Formate + Tetrahydrofolate (R00944, EC 3.5.1.10). Catalysed by formyltetrahydrofolate deformylase: purU (ABFK29_24055).

## Modules complete in this genome
  Ethylmalonyl pathway (M00373)
  Glycine cleavage system (M00621)
